# One carbon pool by folate - Phocoenobacter skyensis
KEGG pathway psky00670
Organism: Phocoenobacter skyensis (Prokaryotes > Bacteria > other Gammaproteobacteria > Phocoenobacter)
The steps and any description are KEGG's general ones. This genome's genes are matched to them by orthology.
Class: Metabolism > Metabolism of cofactors and vitamins

## Betaine biosynthesis, choline => betaine (module M00555, complete in this genome)
1. Choline => Betaine aldehyde. Choline + Acceptor <=> Betaine aldehyde + Reduced acceptor (R01025, EC 1.1.99.1). Catalysed by choline dehydrogenase: A6B44_00515.
2. Betaine aldehyde => Betaine. Betaine aldehyde + NAD+ + H2O <=> Betaine + NADH + 2 H+ (R02565, EC 1.2.1.8). Catalysed by betaine-aldehyde dehydrogenase: A6B44_00520. Alternatively: Betaine aldehyde + NADP+ + H2O <=> Betaine + NADPH + 2 H+ (R02566, EC 1.2.1.8). Catalysed by betaine-aldehyde dehydrogenase: A6B44_00520.

## C1-unit interconversion, prokaryotes (module M00140, partly present)
1. Tetrahydrofolate <=> 5,10-Methylenetetrahydrofolate. 5,10-Methylenetetrahydrofolate + Glycine + H2O <=> Tetrahydrofolate + L-Serine (R00945, EC 2.1.2.1). Catalysed by glycine hydroxymethyltransferase: glyA (A6B44_07035).
2. 5,10-Methylenetetrahydrofolate <=> 5,10-Methenyltetrahydrofolate. 5,10-Methylenetetrahydrofolate + NADP+ <=> 5,10-Methenyltetrahydrofolate + NADPH (R01220, EC 1.5.1.5). Catalysed by methylenetetrahydrofolate dehydrogenase (NADP+) / methenyltetrahydrofolate cyclohydrolase: A6B44_01445.
3. 5,10-Methenyltetrahydrofolate <=> 10-Formyltetrahydrofolate. 5,10-Methenyltetrahydrofolate + H2O <=> 10-Formyltetrahydrofolate + H+ (R01655, EC 3.5.4.9). Catalysed by methylenetetrahydrofolate dehydrogenase (NADP+) / methenyltetrahydrofolate cyclohydrolase: A6B44_01445.
4. 10-Formyltetrahydrofolate <=> Tetrahydrofolate. Reaction R00943. No gene is listed for this step.

## Further reactions
  Betaine => N,N-Dimethylglycine. Betaine + L-Homocysteine <=> N,N-Dimethylglycine + L-Methionine (R02821, EC 2.1.1.5). Catalysed by betaine-homocysteine S-methyltransferase: A6B44_09920.
  L-Methionine => S-Adenosyl-L-methionine. Orthophosphate + Diphosphate + S-Adenosyl-L-methionine <=> ATP + L-Methionine + H2O (R00177, EC 2.5.1.6). Catalysed by S-adenosylmethionine synthetase: A6B44_08205.
  5,10-Methylenetetrahydrofolate <=> Dihydrofolate. dUMP + 5,10-Methylenetetrahydrofolate <=> Dihydrofolate + dTMP (R02101, EC 2.1.1.45). Catalysed by thymidylate synthase: A6B44_08565.
  Dihydrofolate <=> Tetrahydrofolate. Tetrahydrofolate + NAD+ <=> Dihydrofolate + NADH + H+ (R00936, EC 1.5.1.3). Catalysed by dihydrofolate reductase: A6B44_03195.
  Dihydrofolate <=> Tetrahydrofolate. Tetrahydrofolate + NADP+ <=> Dihydrofolate + NADPH + H+ (R00939, EC 1.5.1.3). Catalysed by dihydrofolate reductase: A6B44_03195.
  Folinic acid => 5,10-Methenyltetrahydrofolate. ATP + Folinic acid + H+ <=> ADP + Orthophosphate + 5,10-Methenyltetrahydrofolate (R02301, EC 6.3.3.2). Catalysed by 5-formyltetrahydrofolate cyclo-ligase: A6B44_06730.
  5,10-Methenyltetrahydrofolate => Tetrahydrofolate. 5'-Phosphoribosylglycinamide + 5,10-Methenyltetrahydrofolate + H2O <=> 5'-Phosphoribosyl-N-formylglycinamide + Tetrahydrofolate (R04326, EC 2.1.2.2). Catalysed by phosphoribosylglycinamide formyltransferase 1: A6B44_10130.
  10-Formyltetrahydrofolate => Tetrahydrofolate. 10-Formyltetrahydrofolate + H2O <=> Formate + Tetrahydrofolate (R00944, EC 3.5.1.10). Catalysed by formyltetrahydrofolate deformylase: A6B44_03845.
  10-Formyltetrahydrofolate <=> Tetrahydrofolate. 10-Formyltetrahydrofolate + 5'-Phosphoribosylglycinamide <=> Tetrahydrofolate + 5'-Phosphoribosyl-N-formylglycinamide (R04325, EC 2.1.2.2). Catalysed by phosphoribosylglycinamide formyltransferase 1: A6B44_10130.
  10-Formyltetrahydrofolate <=> Tetrahydrofolate. 10-Formyltetrahydrofolate + 1-(5'-Phosphoribosyl)-5-amino-4-imidazolecarboxamide <=> Tetrahydrofolate + 1-(5'-Phosphoribosyl)-5-formamido-4-imidazolecarboxamide (R04560, EC 2.1.2.3). Catalysed by phosphoribosylaminoimidazolecarboxamide formyltransferase / IMP cyclohydrolase: A6B44_10135.
  Folate => Tetrahydrofolate. Tetrahydrofolate + 2 NAD+ <=> Folate + 2 NADH + 2 H+ (R00937, EC 1.5.1.3). Catalysed by dihydrofolate reductase: A6B44_03195.
  Folate => Tetrahydrofolate. Tetrahydrofolate + 2 NADP+ <=> Folate + 2 NADPH + 2 H+ (R00940, EC 1.5.1.3). Catalysed by dihydrofolate reductase: A6B44_03195.
  Folate <=> Dihydrofolate. Dihydrofolate + NAD+ <=> Folate + NADH + H+ (R02235, EC 1.5.1.3). Catalysed by dihydrofolate reductase: A6B44_03195.
  Folate <=> Dihydrofolate. Dihydrofolate + NADP+ <=> Folate + NADPH + H+ (R02236, EC 1.5.1.3). Catalysed by dihydrofolate reductase: A6B44_03195.

## Other genes on the map
  A6B44_00920: dihydrolipoyl dehydrogenase [K00382; EC 1.8.1.4]

## Modules complete in this genome
  Tetrahydrofolate biosynthesis, GTP => THF (M00126)
  Betaine biosynthesis, choline => betaine (M00555)
